Gluconeogenesis in Aporhodopirellula sallentina SM41

Class: Carbohydrate biosynthesis. Proteins placed by automatic annotation (unreviewed entries).

Member: glucose-6-phosphate isomerase (EC 5.3.1.9). Genes: pgi (RSSM_00756, M5U8K0)
  alpha-D-glucose 6-phosphate = beta-D-fructose 6-phosphate [RHEA:11816]
Member: triose-phosphate isomerase (EC 5.3.1.1). Genes: tpiA (RSSM_06802, M5TRT6)
  D-glyceraldehyde 3-phosphate = dihydroxyacetone phosphate [RHEA:18585]
Other members. Genes: RSSM_06706 (M5TRS4)
